Organism: Rattus norvegicus (translated from human by orthology)

Regulation collected from pathway and interaction resources:
1. A0A0G2JSI8 regulates transcription of [this gene product] [HTRIdb; PMID 20610535]
2. Binding partners, no direction known: Ndrg1 [HPRD, SPIKE; PMID 17220478, 17145710]

Target: Cndp2
Identifier: Q6Q0N1
Protein name: Cytosolic non-specific dipeptidase